Glycerophospholipid metabolism in Thiobacillus denitrificans

Class: Membrane lipid metabolism. Proteins placed by automatic annotation (unreviewed entries).

Member: glycerol-3-phosphate dehydrogenase [NAD(P)(+)] (EC 1.1.1.94); glycerol-3-phosphate dehydrogenase (NAD(+)) (EC 1.1.1.8). Genes: gpsA (ABW22_03975, A0A106BRY8)
  sn-glycerol 3-phosphate + NAD(+) = dihydroxyacetone phosphate + NADH + H(+) [RHEA:11092]
  sn-glycerol 3-phosphate + NADP(+) = dihydroxyacetone phosphate + NADPH + H(+) [RHEA:11096]
